MapMan bin: Chromatin organisation > nucleosome remodeling > SWI/SNF chromatin remodeling complexes > BAF-type modules > component BCL7B
Species: Vanilla planifolia
Database: MapMan bin assignment (PLAZA 5.0)
Identifier: 12.4.1.2.3
Parent bin: Chromatin organisation > nucleosome remodeling > SWI/SNF chromatin remodeling complexes > BAF-type modules

Genes assigned to this bin (1):
- HPP92_015733
